One subsystem of EMBL GEMs Dyadobacter alkalitolerans DSM 23607, a genome-scale metabolic model of Dyadobacter alkalitolerans DSM 23607: 16 reactions and 7 genes.
The model file names no subsystems; reactions are grouped by the subsystem or pathway that their identifiers have in BiGG, VMH, KEGG or MetaCyc, so a group may be only a fragment of its pathway.

1. Lysine oxygenase, EC 1.13.12.2
   L-Lysine + O2 -> CO2 + H+ + H2O + 5-Aminopentanamide  (cytosol)

2. APENTAMAH, EC 3.5.1.30
   H2O + 5-Aminopentanamide -> 5-Aminopentanoate + Ammonia  (cytosol)
   Genes: WP_026628890.1

3. 5-aminopentanoate:2-oxoglutarate aminotransferase, EC 2.6.1.48
   2-Oxoglutarate + 5-Aminopentanoate <-> L-Glutamate + 5-Oxopentanoate  (cytosol)

4. 2 aminoadipate transaminase, EC 2.6.1.39
   L-Glutamate + 2 Oxoadipate <-> 2-Oxoglutarate + L 2 Aminoadipate  (cytosol)

5. D Lysine2 oxoglutarate aminotransferase
   2-Oxoglutarate + D-Lysine <-> D-Glutamate + 6-Amino-2-oxohexanoate  (cytosol)

6. PPD2CSPp spontaneous cyclization reaction
   6-Amino-2-oxohexanoate <-> H2O + Delta1-Piperideine-2-carboxylate  (cytosol)

7. L PipecolateNADP 2 oxidoreductase, EC 1.5.1.21
   H+ + Nicotinamide adenine dinucleotide phosphate - reduced + Delta1-Piperideine-2-carboxylate -> Nicotinamide adenine dinucleotide phosphate + L-Pipecolate  (cytosol)

8. L Pipecolateoxygen 1 6 oxidoreductase, EC 1.5.3.7
   O2 + L-Pipecolate -> H+ + Hydrogen peroxide + 2,3,4,5-Tetrahydropyridine-2-carboxylate  (cytosol)

9. AAPSAS, EC 1.2.1.31, 1.4.1.18
   H+ + H2O + 2,3,4,5-Tetrahydropyridine-2-carboxylate <-> L 2 Aminoadipate 6 semialdehyde  (cytosol)

10. L-aminoadipate-semialdehyde dehydrogenase (NADH), EC 1.2.1.31
   H2O + Nicotinamide adenine dinucleotide + L 2 Aminoadipate 6 semialdehyde -> 2 H+ + Nicotinamide adenine dinucleotide - reduced + L 2 Aminoadipate  (cytosol)
   Genes: WP_026630883.1

11. Glutarate-semialdehyde:NAD+ oxidoreductase, EC 1.2.1.20
   H2O + Nicotinamide adenine dinucleotide + 5-Oxopentanoate -> 2 H+ + Nicotinamide adenine dinucleotide - reduced + Glutarate  (cytosol)
   Genes: WP_026630656.1 or WP_026630672.1

12. Glutaryl-CoA synthetase, EC 6.2.1.6
   ATP + Coenzyme A + Glutarate -> ADP + Phosphate + Glutaryl-CoA  (cytosol)
   Genes: WP_026628452.1

13. Glutaryl-CoA dehydrogenase (citosol), EC 1.3.99.7
   Flavin adenine dinucleotide oxidized + H+ + Glutaryl-CoA -> Crotonoyl-CoA + CO2 + Flavin adenine dinucleotide reduced  (cytosol)

14. Lysine racemase, EC 5.1.1.9
   L-Lysine <-> D-Lysine  (cytosol)

15. 2 Oxoadipatelipoamde 2 oxidoreductase decarboxylating and acceptor succinylating, EC 1.2.4.2
   H+ + 2 Oxoadipate + Lipoamide -> CO2 + S-Glutaryldihydrolipoamide  (cytosol)
   Genes: WP_026631636.1

16. Glutaryl CoAdihydrolipoamide S succinyltransferase, EC 2.3.1.61
   Coenzyme A + S-Glutaryldihydrolipoamide -> Dihydrolipoamide + Glutaryl-CoA  (cytosol)
   Genes: WP_026631637.1

Genes: WP_026630883.1, WP_026628890.1, WP_026628452.1, WP_026631637.1, WP_026631636.1, WP_026630656.1, WP_026630672.1

Subsystem: Lysine metabolism